Organism: Salvia bowleyana
Source: MapMan bin assignment (PLAZA 5.0)

Transcription factor (4):
SalBow2G0759, SalBow3G3233, SalBow5G0217, SalBow8G1576

MapMan bin: External stimuli response > salinity > gibberellin-abscisic acid signalling pathways crosstalk
Identifier: 26.6.2
Parent bin: External stimuli response > salinity
Child terms with annotated genes: External stimuli response > salinity > gibberellin-abscisic acid signalling pathways crosstalk > transcription factor (DELLA) (4)
